Organism: Amphritea opalescens. Proteins placed by automatic annotation (unreviewed entries).

Sub-pathway: xanthine from guanine
Step 1 of 1: guanine deaminase (EC 3.5.4.3). Genes: guaD (EH243_11755, A0A430KQ32)
  guanine + H2O + H(+) = xanthine + NH4(+) [RHEA:14665]

Pathway: guanine degradation (purine metabolism) in Amphritea opalescens.
